A KEGG organism pathway
Organism: Pseudomonas savastanoi pv. phaseolicola 1448A (Prokaryotes > Bacteria > other Gammaproteobacteria > Pseudomonas)
The steps and any description are KEGG's general ones. This genome's genes are matched to them by orthology.

Interactions and regulation (reference wiring, genes placed by orthology):
* Key: -> activation, -| inhibition, => induced expression, =| repressed expression, --- binding, -+- dissociation, ..> indirect effect, -/- lost interaction, ... state change.
* Sulfate/Thiosulfate is linked to the complex of PSPPH_0086 [cysA] + cysW + cysT + sbp/PSPPH_3304 [cysP] (relation type not given)
* Orthophosphate is linked to the complex of pstB1/pstB2 + pstA/PSPPH_5121 [pstA] + pstC/PSPPH_5122 [pstC] + pstS/PSPPH_2633 [pstS]/PSPPH_5123 [pstS] (relation type not given)
* L-Lysine/L-Arginine/L-Ornithine is linked to the complex of PSPPH_1387 [hisQ] + PSPPH_1386 [hisM] + PSPPH_1384 [hisP] (relation type not given)
* Orthophosphoric monoester is linked to the complex of phnC/PSPPH_0705 [phnC] + phnE/PSPPH_0703 [phnE]/PSPPH_0704 [phnE] + phnD/PSPPH_0706 [phnD] (relation type not given)
* L-Histidine is linked to the complex of PSPPH_1384 [hisP] + PSPPH_1387 [hisQ] + PSPPH_1386 [hisM] + PSPPH_1388 [hisJ] (relation type not given)
* Lipopolysaccharide is linked to the complex of PSPPH_0955 [wzt]/PSPPH_4683 [wzt] + PSPPH_0605 [wzm]/PSPPH_0954 [wzm]/PSPPH_4684 [wzm] (relation type not given)
* Taurine is linked to the complex of cmpC + PSPPH_4910 [tauC] + tauA (relation type not given)
* Alkanesulfonate is linked to the complex of nrtC group (nrtC, PSPPH_0321 [ssuB], PSPPH_3608 [ssuB], PSPPH_4903 [ssuB]) + ssuC group (ssuC, PSPPH_0322 [ssuC], PSPPH_2673 [ssuC], PSPPH_3609 [ssuC]) + PSPPH_0323 [ssuA] group (PSPPH_0323 [ssuA], PSPPH_2674 [ssuA], PSPPH_2885 [ssuA], PSPPH_2975 [ssuA], PSPPH_3614 [ssuA], PSPPH_3617 [ssuA], PSPPH_4855 [ssuA], PSPPH_4905 [ssuA]) (relation type not given)
* L-Glutamate/L-Aspartate is linked to the complex of PSPPH_3905 [gltL] + PSPPH_3903 [gltJ] + PSPPH_3904 [gltK] + PSPPH_3902 [gltI] (relation type not given)
* Fe3+ is linked to the complex of PSPPH_3896 [afuC] + PSPPH_0233 [afuB] + PSPPH_0232 [afuA] (relation type not given)
* Molybdate is linked to the complex of modC + modB + modA/PSPPH_3080 [modA] (relation type not given)
* L-Cystine is linked to the complex of glnQ1 + PSPPH_0341 [tcyB] + PSPPH_0342 [tcyA] (relation type not given)
* L-Amino acid is linked to the complex of PSPPH_1133 [aapP] + PSPPH_1132 [aapM] + PSPPH_1131 [aapQ] + PSPPH_1130 [aapJ] (relation type not given)
* Lipoprotein is linked to the complex of lolD + lolC/lolE (relation type not given)
* Putrescine is linked to the complex of potI + potG + PSPPH_2671 [potF]/PSPPH_4894 [potF]/PSPPH_4895 [potF] + potH (relation type not given)
* L-Arginine/L-Ornithine is linked to the complex of hisP + PSPPH_3526 [aotQ] + PSPPH_3525 [aotM] + PSPPH_3527 [aotJ] (relation type not given)
* Lipopolysaccharide is linked to the complex of PSPPH_4150 [lptB] + PSPPH_1159 [lptG] + PSPPH_1158 [lptF] (relation type not given)
* Heme is linked to the complex of ccmA + ccmB + ccmC (relation type not given)
* Maltose/Maltodextrin is linked to gltK/PSPPH_2594 [malK] (relation type not given)
* Betaine/Choline/L-Proline is linked to the complex of PSPPH_4749 [proV]/PSPPH_4863 [proV] + PSPPH_4748 [proW]/PSPPH_4862 [proW] + proX group (proX, PSPPH_0029 [proX], PSPPH_1475 [proX], PSPPH_2303 [proX], PSPPH_4747 [proX], PSPPH_4861 [proX]) (relation type not given)
* Betaine/Choline/L-Proline is linked to the complex of PSPPH_4276 [opuA] + PSPPH_4277 [opuBD]/PSPPH_4279 [opuBD] + PSPPH_4278 [opuC] (relation type not given)
* Galactose oligosaccharide/Cyclomaltodextrin/Maltodextrin is linked to gltK/PSPPH_2594 [malK] (relation type not given)
* L-Lysine/L-Arginine/L-Ornithine is linked to the complex of PSPPH_4938 [putative lysine/arginine/ornithine/histidine/octopine transport system ATP-binding protein] + PSPPH_4941 [putative lysine/arginine/ornithine/histidine/octopine transport system permease protein] + PSPPH_4939 [putative lysine/arginine/ornithine/histidine/octopine transport system substrate-binding protein] (relation type not given)
* L-Valine/L-Leucine/L-Isoleucine is linked to the complex of PSPPH_0594 [livF]/PSPPH_1413 [livF]/PSPPH_2372 [livF] + PSPPH_0593 [livG]/PSPPH_1414 [livG]/PSPPH_2368 [livG] + braE/PSPPH_1415 [livM]/PSPPH_2370 [livM] + braD/PSPPH_1416 [livH]/PSPPH_2369 [livH] + PSPPH_0590 [livK] group (PSPPH_0590 [livK], PSPPH_1417 [livK], PSPPH_2371 [livK], PSPPH_2978 [livK]) (relation type not given)
* Melibiose/Raffinose/Isomaltotriose is linked to gltK (relation type not given)
* Mannitol/D-Sorbitol is linked to the complex of gltK/PSPPH_2594 [malK] + PSPPH_2595 [smoF] + PSPPH_2596 [smoE]/PSPPH_4842 [smoE] (relation type not given)
* D-Methionine is linked to the complex of PSPPH_0268 [metN]/PSPPH_0333 [metN] + PSPPH_0269 [metI]/PSPPH_0332 [metI] + PSPPH_0270 [metQ]/PSPPH_0313 [metQ]/PSPPH_0334 [metQ] (relation type not given)
* Urea is linked to the complex of PSPPH_4473 [urtE] + PSPPH_4472 [urtD] + PSPPH_4471 [urtC] + PSPPH_4470 [urtB] + PSPPH_4469 [urtA] (relation type not given)
* Sucrose/Maltose/alpha,alpha-Trehalose is linked to gltK (relation type not given)
* Dipeptide/Heme/5-Aminolevulinate is linked to the complex of PSPPH_4266 [dppF] + PSPPH_4265 [dppD] + dppC + PSPPH_4263 [dppB] + PSPPH_0211 [dppA] group (PSPPH_0211 [dppA], PSPPH_4258 [dppA], PSPPH_4259 [dppA], PSPPH_4260 [dppA], PSPPH_4262 [dppA]) (relation type not given)
* alpha,alpha-Trehalose/Maltose is linked to the complex of PSPPH_2594 [malK] + PSPPH_5190 [thuG] + PSPPH_5189 [thuF] + PSPPH_5188 [thuE] (relation type not given)
* Cellobiose is linked to gltK (relation type not given)
* alpha-1,5-L-Arabinobiose/alpha-1,5-L-Arabinotriose/alpha-1,5-L-Arabinotetraose is linked to gltK (relation type not given)
* Chitobiose is linked to gltK (relation type not given)
* Fe(III)dicitrate is linked to the complex of fecB + fecC + PSPPH_4633 [fecE] + fecD (relation type not given)
* Phospholipid is linked to the complex of PSPPH_4145 [mlaF] + PSPPH_4144 [mlaE] + ttg2D + PSPPH_4143 [mlaD] + PSPPH_4141 [mlaB] (relation type not given)
* D-Glucose/D-Mannose is linked to the complex of gltK + PSPPH_1183 [gtsC] + PSPPH_1182 [gtsB] + PSPPH_1181 [gtsA] (relation type not given)
* Adenosine/Inosine/Uridine is linked to the complex of PSPPH_1050 [bmpA]/PSPPH_4634 [bmpA] + PSPPH_1053 [nupC]/PSPPH_1239 [nupC]/PSPPH_4626 [nupC] + PSPPH_1051 [nupA]/PSPPH_4624 [nupA] + PSPPH_1052 [nupB]/PSPPH_1240 [nupB]/PSPPH_4625 [nupB] (relation type not given)
* Zinc cation is linked to the complex of znuC/PSPPH_1916 [znuC] + znuB/PSPPH_1915 [znuB] + znuA/PSPPH_1917 [znuA] (relation type not given)
* L-Arabinose is linked to the complex of PSPPH_2507 [araG] + araH + abP (relation type not given)
* D-Xylose is linked to the complex of xylG + xylH (relation type not given)
* AI-2/D-Ribose/D-Xylose is linked to the complex of rbsA/PSPPH_2363 [rbsA] + rbsC/PSPPH_2364 [rbsC]/PSPPH_2365 [rbsC] + rbsB/PSPPH_2362 [rbsB] (relation type not given)
* Xylitol is linked to the complex of PSPPH_2728 [xltB] + PSPPH_2727 [xltC] (relation type not given)
* sn-Glycerol 3-phosphate is linked to the complex of ugpC + ugpE + ugpA + ugpB (relation type not given)
* myo-Inositol is linked to the complex of PSPPH_3184 [inositol transport system ATP-binding protein] + PSPPH_3183 [inositol transport system permease protein] + PSPPH_2333 [inositol transport system substrate-binding protein]/PSPPH_3185 [inositol transport system substrate-binding protein] (relation type not given)
* Glycerol is linked to the complex of PSPPH_1681 [glpS] + PSPPH_1684 [glpQ] + PSPPH_1683 [glpP] + PSPPH_1686 [glpV] + PSPPH_1682 [glpT] (relation type not given)

Genes:
* PSPPH_3304: sulfate ABC transporter, periplasmic sulfate-binding protein [K02048]
* sbp (PSPPH_0089): sulfate-binding protein [K02048, K23163]
* cysT (PSPPH_0088): sulfate ABC transporter, permease protein CysT [K02046]
* cysW (PSPPH_0087): sulfate ABC transporter, permease protein CysW [K02047]
* PSPPH_0086: Sulfate/thiosulfate import ATP-binding protein cysA(Sulfate-transporting ATPase) [K02045; EC 7.3.2.3]
* tauA (PSPPH_4908): taurine ABC transporter, periplasmic binding protein [K15551]
* PSPPH_4910: taurine ABC transporter, permease protein [K15552]
* cmpC (PSPPH_4909): taurine ABC transporter, ATP-binding protein [K10831; EC 7.6.2.7]
* PSPPH_0323: ABC transporter, periplasmic substrate-binding protein [K15553]
* PSPPH_2674: ABC transporter, periplasmic substrate-binding protein [K15553]
* PSPPH_2885: ABC transporter, periplasmic substrate-binding protein, putative [K15553]
* PSPPH_2975: ABC transporter, periplasmic substrate-binding protein, aliphatic sulfonates family [K15553]
* PSPPH_3614: ABC transporter, periplasmic substrate-binding protein, aliphatic sulfonates family [K15553]
* PSPPH_3617: ABC transporter, periplasmic substrate-binding protein, aliphatic sulfonates family [K15553]
* PSPPH_4855: sulfonate ABC transporter, periplasmic sulfonate-binding protein, putative [K15553]
* PSPPH_4905: sulfonate ABC transporter, periplasmic sulfonate-binding protein SsuA [K15553]
* PSPPH_0322: ABC transporter, permease protein [K15554]
* PSPPH_2673: ABC transporter, permease protein [K15554]
* PSPPH_3609: sulfonate ABC transporter, permease protein, putative [K15554]
* ssuC (PSPPH_4904): aliphatic sulfonates ABC transporter, permease protein [K15554]
* PSPPH_0321: ABC transporter, ATP-binding protein [K15555; EC 7.6.2.14]
* nrtC (PSPPH_2672): ABC transporter, ATP-binding protein [K15555; EC 7.6.2.14]
* PSPPH_3608: ABC transporter ATP-binding subunit [K15555; EC 7.6.2.14]
* PSPPH_4903: aliphatic sulfonates ABC transporter, ATP-binding protein [K15555; EC 7.6.2.14]
* modA (PSPPH_2405): molybdenum ABC transporter, periplasmic molybdate-binding protein [K02020]
* PSPPH_3080: ABC transporter, periplasmic substrate-binding protein, putative [K02020]
* modB (PSPPH_2404): molybdate ABC transporter, permease protein [K02018]
* modC (PSPPH_2403): molybdenum ABC transporter, ATP-binding protein [K02017; EC 7.3.2.5]
* PSPPH_0232: iron ABC transporter, periplasmic iron-binding protein [K02012]
* PSPPH_0233: iron ABC transporter, permease protein [K02011]
* PSPPH_3896: ABC transporter, ATP-binding protein [K02010; EC 7.2.2.7]
* PSPPH_2671: putrescine ABC transporter, periplasmic putrescine-binding protein [K11073]
* PSPPH_4894: putrescine ABC transporter, periplasmic putrescine-binding protein [K11073]
* PSPPH_4895: putrescine ABC transporter, periplasmic putrescine-binding protein [K11073]
* potI (PSPPH_4891): putrescine ABC transporter, permease protein [K11074]
* potH (PSPPH_4892): putrescine ABC transporter, permease protein [K11075]
* potG (PSPPH_4893): putrescine ABC transporter, ATP-binding protein [K11076; EC 7.6.2.16]
* PSPPH_0029: glycine/betaine family, ABC transporter, substrate-binding protein [K02002]
* PSPPH_1475: histidine transporter, periplasmic histidine-binding protein [K02002]
* proX (PSPPH_1497): amino acid ABC transporter, permease protein [K02002]
* PSPPH_2303: histidine transporter, periplasmic histidine-binding protein [K02002]
* PSPPH_4747: glycine betaine/L-proline ABC transporter, periplasmic substrate-binding protein [K02002]
* PSPPH_4861: histidine transporter, periplasmic histidine-binding protein [K02002]
* PSPPH_4748: glycine/betaine/L-proline ABC transporter, permease protein [K02001]
* PSPPH_4862: histidine ABC transporter, permease protein, putative [K02001]
* PSPPH_4749: glycine/betaine/L-proline ABC transporter, ATP-binding subunit [K02000; EC 7.6.2.9]
* PSPPH_4863: histidine ABC transporter, ATP-binding protein, putative [K02000; EC 7.6.2.9]
* PSPPH_4278: glycine betaine/L-proline ABC transporter, periplasmic substrate-binding protein [K05845]
* PSPPH_4277: glycine betaine/carnitine/choline ABC transporter, permease protein [K05846]
* PSPPH_4279: glycine betaine/carnitine/choline ABC transporter, permease protein [K05846]
* PSPPH_4276: glycine betaine/carnitine/choline ABC transporter, ATP-binding protein [K05847; EC 7.6.2.9]
* PSPPH_2594: ABC transporter MtlK [K10111; EC 7.5.2.-]
* gltK (PSPPH_1184): glucose ABC transporter, ATP-binding protein [K10112; EC 7.5.2.-]
* PSPPH_2596: mannitol ABC transporter, periplasmic mannitol-binding protein [K10227]
* PSPPH_4842: MtlE [K10227]
* PSPPH_2595: mannitol ABC transporter, permease protein [K10228]
* PSPPH_5188: sugar ABC transporter, periplasmic sugar-binding protein [K10236]
* PSPPH_5189: sugar ABC transporter, permease protein [K10237]
* PSPPH_5190: sugar ABC transporter, permease protein [K10238]
* ttg2D (PSPPH_4142): toluene tolerance protein [K07323]
* PSPPH_4143: toluene tolerance protein Ttg2C, putative [K02067]
* PSPPH_4144: toluene tolerance proteinTtg2B, putative [K02066]
* PSPPH_4141: STAS domain protein [K07122]
* PSPPH_4145: toluene tolerance ABC transporter, ATP-binding protein, putative [K02065]
* PSPPH_1050: bmp family protein [K07335]
* PSPPH_4634: bmp family protein [K07335]
* PSPPH_1052: branched-chain amino acid ABC transporter, permease protein [K23535]
* PSPPH_1240: ABC transporter, permease protein [K23535]
* PSPPH_4625: ABC transporter, permease protein, putative [K23535]
* PSPPH_1053: branched-chain amino acid ABC transporter, permease protein [K23536]
* PSPPH_1239: ABC transporter, permease protein [K23536]
* PSPPH_4626: ABC transporter, permease protein [K23536]
* PSPPH_1051: ABC transporter, ATP-binding protein [K23537]
* PSPPH_4624: ABC transporter, ATP-binding protein [K23537]
* PSPPH_1181: glucose ABC transporter, periplasmic glucose-binding protein, putative [K17315]
* PSPPH_1182: glucose ABC transporter, permease protein, putative [K17316]
* PSPPH_1183: glucose ABC transporter, permease protein, putative [K17317]
* rbsB (PSPPH_2125): ribose ABC transporter, periplasmic ribose-binding protein [K10439]
* PSPPH_2362: ribose ABC transporter, periplasmic ribose-binding protein, putative [K10439]
* rbsC (PSPPH_2127): ribose ABC transporter, permease protein [K10440]
* PSPPH_2364: ribose ABC transporter, permease protein, putative [K10440]
* PSPPH_2365: ribose ABC transporter, permease protein, putative [K10440]
* rbsA (PSPPH_2126): ribose ABC transporter, ATP-binding protein [K10441; EC 7.5.2.7]
* PSPPH_2363: ribose ABC transporter, ATP-binding protein, putative [K10441; EC 7.5.2.7]
* PSPPH_2130: ribose ABC transporter protein [K06726; EC 5.4.99.62]
* abP (PSPPH_2506): L-arabinose ABC transporter, periplasmic L-arabinose-binding protein [K10537]
* araH (PSPPH_2508): L-arabinose ABC transporter, permease protein [K10538]
* PSPPH_2507: L-arabinose ABC transporter, ATP-binding protein [K10539; EC 7.5.2.12]
* xylH (PSPPH_2353): D-xylose ABC transporter, permease protein [K10544]
* xylG (PSPPH_2354): D-xylose ABC transporter, ATP-binding protein [K10545; EC 7.5.2.10]
* PSPPH_2727: sugar-binding transcriptional regulator, LacI family [K17205]
* PSPPH_2728: ribose ABC transporter, ATP-binding protein [K17206]
* PSPPH_2333: sugar ABC transporter, periplasmic sugar-binding protein [K17213]
* PSPPH_3185: sugar ABC transporter, periplasmic sugar-binding protein [K17213]
* PSPPH_3183: sugar ABC transporter, permease protein [K17214]
* PSPPH_3184: sugar ABC transporter, ATP-binding protein [K17215]
* PSPPH_1686: ABC transporter, periplasmic substrate-binding protein, putative [K17321]
* PSPPH_1683: ABC transporter, permease protein [K17322]
* PSPPH_1684: ABC transporter, permease protein [K17323]
* PSPPH_1681: ABC transporter, ATP-binding protein [K17324]
* PSPPH_1682: ABC transporter, ATP-binding protein [K17325]
* ugpB (PSPPH_4530): glycerol-3-phosphate ABC transporter, periplasmic glycerol-3-phosphate-binding protein [K05813]
* ugpA (PSPPH_4531): glycerol-3-phosphate ABC transporter, permease protein [K05814]
* ugpE (PSPPH_4532): glycerol-3-phosphate ABC transporter, permease protein [K05815]
* ugpC (PSPPH_4533): glycerol-3-phosphate ABC transporter, ATP-binding protein [K05816; EC 7.6.2.10]
* PSPPH_2633: OmpA family protein [K02040]
* pstS (PSPPH_3018): phosphate ABC transporter, phosphate-binding protein [K02040]
* PSPPH_5123: phosphate ABC transporter, periplasmic phosphate-binding protein, putative [K02040]
* pstC (PSPPH_3017): phosphate ABC transporter, permease protein PstC [K02037]
* PSPPH_5122: phosphate ABC transporter, permease protein, putative [K02037]
* pstA (PSPPH_3016): phosphate ABC transporter, permease protein PtsA [K02038]
* PSPPH_5121: phosphate ABC transporter, permease protein, putative [K02038]
* pstB1 (PSPPH_3015): phosphate ABC transporter, ATP-binding protein [K02036; EC 7.3.2.1]
* pstB2 (PSPPH_5120): phosphate ABC transporter, ATP-binding protein [K02036; EC 7.3.2.1]
* PSPPH_0706: ABC-type phosphate/phosphonate transport system periplasmic component [K02044]
* phnD (PSPPH_2939): phosphonate ABC transporter, periplasmic phosphonate-binding protein [K02044]
* PSPPH_0703: phosphonate ABC transporter permease protein phnE [K02042]
* PSPPH_0704: phosphonate ABC transporter, permease protein, putative [K02042]
* phnE (PSPPH_2938): phosphonate ABC transporter, permease protein [K02042]
* PSPPH_0705: alkylphosphonate ABC transporter (ATP-binding protein) phnC [K02041; EC 7.3.2.2]
* phnC (PSPPH_2940): phosphonate ABC transporter, ATP-binding protein [K02041; EC 7.3.2.2]
* PSPPH_1386: amino acid ABC transporter, permease protein [K10015]
* PSPPH_1387: amino acid ABC transporter, permease protein [K10016]
* PSPPH_1384: amino acid ABC transporter, ATP-binding protein [K10017; EC 7.4.2.1]
* PSPPH_1388: amino acid ABC transporter, periplasmic amino acid-binding protein [K10014]
* PSPPH_3902: amino acid ABC transporter, periplasmic amino acid-binding protein [K10001]
* PSPPH_3904: amino acid ABC transporter, permease protein [K10002]
* PSPPH_3903: amino acid ABC transporter, permease protein [K10003]
* PSPPH_3905: amino acid ABC transporter, ATP-binding protein [K10004; EC 7.4.2.1]
* PSPPH_1130: amino acid ABC transporter, periplasmic amino acid-binding protein [K09969]
* PSPPH_1131: amino acid ABC transporter, permease protein [K09970]
* PSPPH_1132: amino acid ABC transporter, permease protein [K09971]
* PSPPH_1133: amino acid ABC transporter, ATP-binding protein [K09972; EC 7.4.2.1]
* PSPPH_0342: cystine ABC transporter, periplasmic cystine binding protein [K02424]
* PSPPH_0341: cystine ABC tranporter, permease protein, putative [K10009]
* glnQ1 (PSPPH_0340): amino acid ABC transporter, ATP-binding protein [K10010; EC 7.4.2.1]
* PSPPH_3527: arginine/ornithine ABC transporter, periplasmic arginine/ornithine-binding protein [K10022]
* PSPPH_3525: arginine/ornithine ABC transporter, permease protein [K10023]
* PSPPH_3526: arginine/ornithine ABC transporter, permease protein [K10024]
* hisP (PSPPH_3523): histidine ABC transporter, ATP-binding protein [K10025; EC 7.4.2.1]
* PSPPH_4939: amino acid ABC transporter, periplasmic amino acid-binding protein [K23055]
* PSPPH_4941: amino acid ABC transporter, permease protein [K23057]
* PSPPH_4938: amino acid ABC transporter, ATP-binding protein [K23058; EC 7.4.2.1]
* PSPPH_0590: high affinity branched-chain amino acid ABC transporter, periplasmic amino acid-binding protein [K01999]
* PSPPH_1417: high-affinity branched-chain amino acid ABC transporter, periplasmic amino acid-binding protein [K01999]
* PSPPH_2371: conserved hypothetical protein [K01999]
* PSPPH_2978: regulatory protein, putative [K01999]
* braD (PSPPH_0591): high-affinity branched-chain amino acid ABC transporter, permease protein BraD [K01997]
* PSPPH_1416: high-affinity branched-chain amino acid ABC transporter, permease protein [K01997]
* PSPPH_2369: branched-chain amino acid ABC transporter, permease protein [K01997]
* braE (PSPPH_0592): high-affinity branched-chain amino acid ABC transporter, permease protein BraE [K01998]
* PSPPH_1415: high-affinity branched-chain amino acid ABC transporter, permease protein [K01998]
* PSPPH_2370: branched-chain amino acid ABC transporter, permease protein [K01998]
* PSPPH_0593: high affinity branched-chain amino acid ABC transporter, ATP-binding protein [K01995]
* PSPPH_1414: high-affinity branched-chain amino acid ABC transporter, ATP-binding protein [K01995]
* PSPPH_2368: branched-chain amino acid ABC transporter, ATP-binding protein [K01995]
* PSPPH_0594: high affinity branched-chain amino acid ABC transporter, ATP-binding protein [K01996]
* PSPPH_1413: high-affinity amino acid ABC transporter, ATP-binding protein [K01996]
* PSPPH_2372: branched-chain amino acid ABC transporter, ATP-binding protein [K01996]
* PSPPH_0270: D-methionine-binding lipoprotein MetQ [K02073]
* PSPPH_0313: lipoprotein, NLPA family [K02073]
* PSPPH_0334: D-methionine-binding lipoprotein MetQ [K02073]
* PSPPH_0269: D-methionine ABC transporter, permease protein [K02072]
* PSPPH_0332: D-methionine ABC transporter, permease protein [K02072]
* PSPPH_0268: D-methionine ABC transporter, ATP-binding protein [K02071]
* PSPPH_0333: D-methionine ABC transporter, ATP-binding protein [K02071]
* PSPPH_4469: branched-chain amino acid ABC transporter, periplasmic amino acid-binding protein [K11959]
* PSPPH_4470: branched-chain amino acid ABC transporter, permease protein [K11960]
* PSPPH_4471: branched-chain amino acid ABC transporter, permease protein [K11961]
* PSPPH_4472: branched-chain amino acid ABC transporter, ATP-binding protein [K11962]
* PSPPH_4473: branched-chain amino acid ABC transporter, ATP-binding protein [K11963]
* PSPPH_0211: bacterial extracellular solute-binding protein, family 5 [K12368]
* PSPPH_4258: peptide ABC transporter, periplasmic peptide-binding protein [K12368]
* PSPPH_4259: dipeptide ABC transporter, periplasmic dipeptide-binding protein, putative [K12368]
* PSPPH_4260: dipeptide ABC transporter, periplasmic dipeptide-binding protein [K12368]
* PSPPH_4262: dipeptide ABC transporter, periplasmic dipeptide-binding protein [K12368]
* PSPPH_4263: dipeptide ABC transporter, permease protein [K12369]
* dppC (PSPPH_4264): dipeptide ABC transporter, permease protein [K12370]
* PSPPH_4265: dipeptide ABC transporter, ATP-binding protein [K12371]
* PSPPH_4266: peptide ABC transporter, ATP-binding protein [K12372]
* PSPPH_1707: ABC transporter, periplasmic substrate-binding protein [K13893]
* PSPPH_1708: ABC transporter, periplasmic substrate-binding protein [K13893]
* PSPPH_2323: peptide ABC transporter, periplasmic peptide-binding protein [K13893]
* PSPPH_5048: bacterial extracellular solute-binding protein, family 5 [K13893]
* PSPPH_1706: ABC transporter, permease protein [K13894]
* PSPPH_2322: peptide ABC transporter, permease protein [K13894]
* PSPPH_5047: peptide ABC transporter, permease protein [K13894]
* PSPPH_1705: ABC transporter, permease protein [K13895]
* PSPPH_2321: peptide ABC transporter, permease protein [K13895]
* PSPPH_5046: peptide ABC transporter, permease protein [K13895]
* PSPPH_1704: ABC transporter, ATP-binding protein [K13896]
* PSPPH_2320: peptide ABC transporter, ATP-binding protein, putative [K13896]
* PSPPH_5045: peptide ABC transporter, ATP-binding protein [K13896]
* fecB (PSPPH_4630): iron(III) dicitrate transport system, periplasmic iron-binding protein FecB [K23181]
* fecD (PSPPH_4632): iron(III) dicitrate transport system, permease protein FecD [K23182]
* fecC (PSPPH_4631): iron(III) dicitrate transport system, permease protein FecC [K23183]
* PSPPH_4633: iron(III) dicitrate transport system, ATP-binding protein FecE [K23184; EC 7.2.2.18]
* znuA (PSPPH_0262): zinc ABC transporter, periplasmic zinc-binding protein [K09815]
* PSPPH_1917: cation ABC transporter, periplasmic cation-binding protein [K09815]
* znuB (PSPPH_0265): zinc ABC transporter, permease protein [K09816]
* PSPPH_1915: cation ABC transporter, permease protein [K09816]
* znuC (PSPPH_0264): zinc ABC transporter, ATP-binding protein [K09817; EC 7.2.2.20]
* PSPPH_1916: cation ABC transporter, ATP-binding protein [K09817; EC 7.2.2.20]
* PSPPH_0605: O-antigen ABC transporter, permease protein, putative [K09690]
* PSPPH_0954: lipopolysaccharide ABC export system, permease protein [K09690]
* PSPPH_4684: O-antigen ABC transporter, permease protein, putative [K09690]
* PSPPH_0955: lipopolysaccharide ABC export system, ATP-binding protein [K09691; EC 7.5.2.14]
* PSPPH_4683: O-antigen ABC transporter, ATP-binding protein [K09691; EC 7.5.2.14]
* lolC (PSPPH_1859): lipoprotein releasing system transmembrane protein LolC [K09808]
* lolE (PSPPH_1861): lipoprotein releasing system transmembrane protein LolE [K09808]
* lolD (PSPPH_1860): lipoprotein releasing system, ATP-binding protein LolD [K09810; EC 7.6.2.-]
* ccmD (PSPPH_3311): heme exporter protein D [K02196]
* ccmC (PSPPH_3312): heme exporter protein CcmC [K02195]
* ccmB (PSPPH_3313): heme exporter protein CcmB [K02194]
* ccmA (PSPPH_3314): heme exporter protein CcmA [K02193; EC 7.6.2.5]
* PSPPH_1158: membrane protein, putative [K07091]
* PSPPH_1159: membrane protein, putative [K11720]
* PSPPH_4150: ABC transporter, ATP-binding protein [K06861; EC 7.5.2.5]
* ftsX (PSPPH_4779): putative protein insertion permease FtsX [K09811]
* ftsE (PSPPH_4780): cell division ATP-binding protein FtsE [K09812]
* PSPPH_2895: ABC transporter, ATP-binding/permease protein [K14698; EC 7.-.-.-]
* PSPPH_2896: ABC transporter, ATP-binding/permease protein [K14699; EC 7.-.-.-]
* msbA (PSPPH_0527): lipid A export ATP-binding/permease protein MsbA [K11085; EC 7.5.2.6]
* PSPPH_0813: unnamed protein product [K11004]
* PSPPH_0794: ABC transporter, ATP-binding/permease protein [K13409]
* PSPPH_1432: ABC transporter, ATP-binding/permease protein [K18893]
* PSPPH_0980: Alkaline protease secretion ATP-binding protein aprD [K12536]
* macB (PSPPH_1935): macrolide efflux ABC transporter, ATP-binding/permease protein [K05685; EC 7.6.2.-]
* PSPPH_1929: pyoverdine ABC transporter, ATP-binding/permease protein [K06160]
* PSPPH_4254: ABC transporter, ATP-binding protein [K02471]

Name of this pathway: ABC transporters - Pseudomonas savastanoi pv. phaseolicola 1448A
KEGG pathway psp02010
Class: Environmental Information Processing > Membrane transport

The ATP-binding cassette (ABC) transporters form one of the largest known protein families, and are widespread in bacteria, archaea, and eukaryotes. They couple ATP hydrolysis to active transport of a wide variety of substrates such as ions, sugars, lipids, sterols, peptides, proteins, and drugs. The structure of a prokaryotic ABC transporter usually consists of three components; typically two integral membrane proteins each having six transmembrane segments, two peripheral proteins that bind and hydrolyze ATP, and a periplasmic (or lipoprotein) substrate-binding protein. Many of the genes for the three components form operons as in fact observed in many bacterial and archaeal genomes. On the other hand, in a typical eukaryotic ABC transporter, the membrane spanning protein and the ATP-binding protein are fused, forming a multi-domain protein with the membrane-spanning domain (MSD) and the nucleotide-binding domain (NBD).
